Cholesterol biosynthesis in Takifugu rubripes

Class: Steroid biosynthesis. Proteins placed by automatic annotation (unreviewed entries).

Member: diphosphomevalonate decarboxylase (EC 4.1.1.33). Genes: mvda (H2VB93)
  (R)-5-diphosphomevalonate + ATP = isopentenyl diphosphate + ADP + CO2 + phosphate [RHEA:23732]
Member: 7-dehydrocholesterol reductase (EC 1.3.1.21). Genes: LOC101071896 (H2SA47), LOC115251974 (A0A674MQK4)
  cholesterol + NADP(+) = 7-dehydrocholesterol + NADPH + H(+) [RHEA:23984]
  7-dehydrodesmosterol + NADPH + H(+) = desmosterol + NADP(+) [RHEA:46740]
Member: Delta(14)-sterol reductase (EC 1.3.1.70). Genes: LOC115252790 (H2RS13), lbr (A0A674MAB7)
  5alpha-cholest-8,14-dien-3beta-ol + NADPH + H(+) = 5alpha-cholest-8-en-3beta-ol + NADP(+) [RHEA:46456]
  4,4-dimethyl-8,14-cholestadien-3beta-ol + NADPH + H(+) = 4,4-dimethyl-5alpha-cholest-8-en-3beta-ol + NADP(+) [RHEA:46812]
  4,4-dimethyl-5alpha-cholesta-8,24-dien-3beta-ol + NADP(+) = 4,4-dimethyl-5alpha-cholesta-8,14,24-trien-3beta-ol + NADPH + H(+) [RHEA:18561]
Member: Delta(14)-sterol reductase (EC 1.3.1.70). Genes: LOC101069224 (A0A674NRC2)
  4,4-dimethyl-8,14-cholestadien-3beta-ol + NADPH + H(+) = 4,4-dimethyl-5alpha-cholest-8-en-3beta-ol + NADP(+) [RHEA:46812]
  5alpha-cholest-8,14-dien-3beta-ol + NADPH + H(+) = 5alpha-cholest-8-en-3beta-ol + NADP(+) [RHEA:46456]
  4,4-dimethyl-5alpha-cholesta-8,24-dien-3beta-ol + NADP(+) = 4,4-dimethyl-5alpha-cholesta-8,14,24-trien-3beta-ol + NADPH + H(+) [RHEA:18561]
